N(7)-methylguanine-tRNA biosynthesis in Alitibacter langaaensis DSM 22999

Class: tRNA modification. Proteins placed by automatic annotation (unreviewed entries).

Member: tRNA (guanine(46)-N(7))-methyltransferase (EC 2.1.1.33). Genes: trmB (C8D76_10131, A0A2U0TGH0)
  guanosine(46) in tRNA + S-adenosyl-L-methionine = N(7)-methylguanosine(46) in tRNA + S-adenosyl-L-homocysteine [RHEA:42708]
